Proteasomal Pup-dependent pathway in Streptomyces broussonetiae

Class: Protein degradation. Proteins placed by automatic annotation (unreviewed entries).

Other members. Genes: prcB (GQF42_10885, A0A6I6MSY2), pafA (GQF42_10865, A0A6I6MX69), pup (GQF42_10890, A0A6I6MZF7), prcA (GQF42_10880, A0A6I6N4U8), prcB (GQF42_39735, A0A6I6NL05)
